# Glutathione metabolism - Cupriavidus sp. USMAHM13
KEGG pathway ccup00480
Organism: Cupriavidus sp. USMAHM13 (Prokaryotes > Bacteria > Betaproteobacteria > Cupriavidus)
Derived from the reference map by orthology, which does not show that the pathway is active here.
Class: Metabolism > Metabolism of other amino acids

Glutathione biosynthesis, glutamate => glutathione (module M00118, complete in this genome):
Step 1: L-Glutamate => gamma-L-Glutamyl-L-cysteine. ATP + L-Glutamate + L-Cysteine <=> ADP + Orthophosphate + gamma-L-Glutamyl-L-cysteine (R00894, EC 6.3.2.2). Catalysed by glutamate---cysteine ligase: BKK81_04010; glutamate---cysteine ligase / carboxylate-amine ligase: BKK81_01240.
Step 2: gamma-L-Glutamyl-L-cysteine => Glutathione. ATP + gamma-L-Glutamyl-L-cysteine + Glycine <=> ADP + Orthophosphate + Glutathione (R00497, EC 6.3.2.3). Catalysed by glutathione synthase: BKK81_04015.

Further reactions:
5-Oxoproline => L-Glutamate. ATP + 5-Oxoproline + 2 H2O <=> ADP + Orthophosphate + L-Glutamate (R00251, EC 3.5.2.9). Catalysed by 5-oxoprolinase (ATP-hydrolysing) subunit A: BKK81_03000; 5-oxoprolinase (ATP-hydrolysing) subunit B: BKK81_02990; 5-oxoprolinase (ATP-hydrolysing) subunit C: BKK81_02995.
NADPH + Glutathione disulfide => NADP+ + Glutathione. 2 Glutathione + NADP+ <=> Glutathione disulfide + NADPH + H+ (R00115, EC 1.8.1.7). Catalysed by glutathione reductase (NADPH): BKK81_01685.
Glutathione => Glutathione disulfide. Hydrogen peroxide + 2 Glutathione <=> Glutathione disulfide + 2 H2O (R00274, EC 1.11.1.9). Catalysed by glutathione peroxidase: BKK81_16900, BKK81_02730.
Glutathione => Cys-Gly + L-Glutamate. Glutathione + H2O <=> Cys-Gly + L-Glutamate (R00494, EC 3.4.19.13). Catalysed by gamma-glutamyltranspeptidase / glutathione hydrolase: BKK81_15515, BKK81_08250, BKK81_31330, BKK81_32060.
Cys-Gly => Glycine + L-Cysteine. Cys-Gly + H2O <=> L-Cysteine + Glycine (R00899, EC 3.4.11.1, 3.4.11.2). Catalysed by leucyl aminopeptidase: BKK81_16375, BKK81_19305; aminopeptidase N: BKK81_07675.
Glutathione + L-Amino acid => (5-L-Glutamyl)-L-amino acid + Cys-Gly. Glutathione + L-Amino acid <=> Cys-Gly + (5-L-Glutamyl)-L-amino acid (R01262, EC 2.3.2.2). Catalysed by gamma-glutamyltranspeptidase / glutathione hydrolase: BKK81_15515, BKK81_08250, BKK81_31330, BKK81_32060.
RX + Glutathione => R-S-Glutathione. RX + Glutathione <=> Halide + R-S-Glutathione (R03522, EC 2.5.1.18). Catalysed by glutathione S-transferase: BKK81_15060, BKK81_23820, BKK81_03640, BKK81_32815, BKK81_08280, BKK81_17015, BKK81_09895, BKK81_02740, BKK81_15845, BKK81_17355, BKK81_31995.
R-S-Glutathione => R-S-Cysteinylglycine + L-Glutamate. R-S-Glutathione + H2O <=> R-S-Cysteinylglycine + L-Glutamate (R03916, EC 2.3.2.2). Catalysed by gamma-glutamyltranspeptidase / glutathione hydrolase: BKK81_15515, BKK81_08250, BKK81_31330, BKK81_32060.
R-S-Cysteinylglycine => S-Substituted L-cysteine + Glycine. R-S-Cysteinylglycine + H2O <=> S-Substituted L-cysteine + Glycine (R04951, EC 3.4.11.1, 3.4.11.2). Catalysed by leucyl aminopeptidase: BKK81_16375, BKK81_19305; aminopeptidase N: BKK81_07675.
Glutathione <=> Cys-Gly + 5-Oxoproline (R11861, EC 4.3.2.7). Catalysed by glutathione-specific gamma-glutamylcyclotransferase: BKK81_15570.
Glutathione => Glutathione disulfide. 2 Glutathione + ROOH <=> Glutathione disulfide + H2O + ROH (R12578, EC 1.11.1.27). Catalysed by glutathione-dependent peroxiredoxin: BKK81_27145; glutaredoxin/glutathione-dependent peroxiredoxin: BKK81_17545.
NADP+ => NADPH. Isocitrate + NADP+ <=> 2-Oxoglutarate + CO2 + NADPH + H+ (R00267, EC 1.1.1.42). Catalysed by isocitrate dehydrogenase: BKK81_16695, BKK81_31740.
NADP+ => NADPH. beta-D-Glucose 6-phosphate + NADP+ <=> D-Glucono-1,5-lactone 6-phosphate + NADPH + H+ (R02736, EC 1.1.1.363, 1.1.1.49). Catalysed by glucose-6-phosphate 1-dehydrogenase: BKK81_25305, BKK81_21865.
Putrescine => Spermidine. S-Adenosylmethioninamine + Putrescine <=> 5'-Methylthioadenosine + Spermidine (R01920, EC 2.5.1.16). Catalysed by spermidine synthase: BKK81_19230, BKK81_09440, BKK81_18905.
Cadaverine => Aminopropylcadaverine. S-Adenosylmethioninamine + Cadaverine <=> 5'-Methylthioadenosine + Aminopropylcadaverine (R08359, EC 2.5.1.16). Catalysed by spermidine synthase: BKK81_19230, BKK81_09440, BKK81_18905.

Modules complete in this genome:
Glutathione biosynthesis, glutamate => glutathione (M00118)
